# Cell wall organisation > hemicellulose > xylan > biosynthesis > glucuronosyltransferase activities > glucuronoxylan glucuronosyltransferase (IRX7)

Organism: Glycine max
Source: MapMan bin assignment (MapMan store resource 533)

Genes assigned to this bin (4):
glyma.11g193500, LOC100782077, LOC100797984, LOC100807050

Identifier: 21.2.2.1.2.2
Parent bin: Cell wall organisation > hemicellulose > xylan > biosynthesis > glucuronosyltransferase activities
